L-isoleucine biosynthesis in Blastopirellula retiformator

Class: Amino-acid biosynthesis. Proteins placed by automatic annotation (unreviewed entries).

Sub-pathway: 2-oxobutanoate from L-threonine
Step 1 of 1: threonine ammonia-lyase (EC 4.3.1.19). Genes: ilvA (Enr8_49450, A0A5C5UUG5)
  L-threonine = 2-oxobutanoate + NH4(+) [RHEA:22108]

Sub-pathway: 2-oxobutanoate from pyruvate
Step 1 of 3: (R)-citramalate synthase (EC 2.3.3.21). Genes: leuA_2 (Enr8_44140, A0A5C5UXK8)
  pyruvate + acetyl-CoA + H2O = (3R)-citramalate + CoA + H(+) [RHEA:19045]

Sub-pathway: L-isoleucine from 2-oxobutanoate
Step 1 of 4: acetolactate synthase (EC 2.2.1.6). Genes: ilvB (Enr8_23970, A0A5C5V4C9), ilvH (Enr8_00410, A0A5C5VKE8)
  2 pyruvate + H(+) = (2S)-2-acetolactate + CO2 [RHEA:25249]
Step 2 of 4: ketol-acid reductoisomerase (NADP(+)) (EC 1.1.1.86); ketol-acid reductoisomerase [NAD(P)(+)] (EC 1.1.1.383). Genes: ilvC (Enr8_00400, A0A5C5VIF6)
  (2R)-2,3-dihydroxy-3-methylbutanoate + NADP(+) = (2S)-2-acetolactate + NADPH + H(+) [RHEA:22068]
  (2R,3R)-2,3-dihydroxy-3-methylpentanoate + NADP(+) = (S)-2-ethyl-2-hydroxy-3-oxobutanoate + NADPH + H(+) [RHEA:13493]
Step 3 of 4: dihydroxy-acid dehydratase (EC 4.2.1.9). Genes: ilvD_1 (Enr8_11390, A0A5C5VN55)
  (2R,3R)-2,3-dihydroxy-3-methylpentanoate = (S)-3-methyl-2-oxopentanoate + H2O [RHEA:27694]
  (2R)-2,3-dihydroxy-3-methylbutanoate = 3-methyl-2-oxobutanoate + H2O [RHEA:24809]
Step 4 of 4: branched-chain-amino-acid transaminase (EC 2.6.1.42). Genes: ilvE (Enr8_40220, A0A5C5V0K6)
  L-isoleucine + 2-oxoglutarate = (S)-3-methyl-2-oxopentanoate + L-glutamate [RHEA:24801]
  L-leucine + 2-oxoglutarate = 4-methyl-2-oxopentanoate + L-glutamate [RHEA:18321]
  L-valine + 2-oxoglutarate = 3-methyl-2-oxobutanoate + L-glutamate [RHEA:24813]
